Organism: Durio zibethinus
Source: MapMan bin assignment (PLAZA 5.0)

Genes assigned to this bin (2):
- Duzib248G0501
- Duzib251G0156

MapMan bin: Solute transport > carrier-mediated transport > DMT superfamily > nucleobase cation transporter (UPS)
Identifier: 24.2.1.2
Parent bin: Solute transport > carrier-mediated transport > DMT superfamily
